Arginine biosynthesis in Ligilactobacillus salivarius

Genome GCF_900094615.1 (Bacilli); 5 of 12 orthologous groups present.

- ArgE, Acetylornithine deacetylase (COG0624; EC 3.5.1.16): BQ1177_RS02730 (WP_087118393.1, 378 aa), BQ1177_RS04950 (WP_087118517.1, 382 aa), BQ1177_RS06750 (WP_047035359.1, 469 aa)
- CarA, Carbamoylphosphate synthase small subunit (COG0505; EC 6.3.5.5): BQ1177_RS05280 (WP_081511650.1, 362 aa), BQ1177_RS08310 (WP_087118679.1, 366 aa)
- CarB, Carbamoylphosphate synthase large subunit (COG0458; EC 6.3.5.5): BQ1177_RS05285 (WP_081509006.1, 1061 aa), BQ1177_RS08315 (WP_087118680.1, 643 aa)
- ArgG, Argininosuccinate synthase (COG0137; EC 6.3.4.5): BQ1177_RS05865 (WP_003709272.1, 403 aa)
- ArgH, Argininosuccinate lyase (COG0165; EC 4.3.2.1): BQ1177_RS05860 (WP_003701659.1, 460 aa)
Not found in this genome: ArgA (COG1246), ArgJ (COG1364), ArgB (COG0548), ArgC (COG0002), ArgD (COG0160), ArgD (COG4992), ArgF (COG0078)
